A KEGG organism pathway
Organism: Yersinia aleksiciae (Prokaryotes > Bacteria > Enterobacteria > Yersinia)
Projected from a reference pathway through KEGG orthologs, so not all of it need apply to this organism.

## Genes
ACZ76_13010: DNA mismatch repair protein MutS [K03555]
ACZ76_11130: DNA mismatch repair protein [K03572]
ACZ76_04840: DNA mismatch repair protein MutH [K03573]
uvrD (ACZ76_10200): DNA-dependent helicase II [K03657; EC 5.6.2.4]
ACZ76_00545: helicase [K03657; EC 5.6.2.4]
sbcB (ACZ76_01805): exonuclease I [K01141; EC 3.1.11.1]
xseA (ACZ76_03700): exodeoxyribonuclease VII large subunit [K03601; EC 3.1.11.6]
ACZ76_13925: exodeoxyribonuclease VII small subunit [K03602; EC 3.1.11.6]
ACZ76_00210: exodeoxyribonuclease X [K10857; EC 3.1.11.-]
ACZ76_05060: ssDNA exonuclease RecJ [K07462; EC 3.1.-.-]
ACZ76_07175: single-stranded DNA-binding protein [K03111]
ACZ76_14680: phage protein [K03111]
dnaE (ACZ76_04575): DNA polymerase III subunit alpha [K02337; EC 2.7.7.7]
ACZ76_08850: DNA polymerase III subunit beta [K02338; EC 2.7.7.7]
ACZ76_14200: DNA polymerase III subunits gamma and tau [K02343; EC 2.7.7.7]
holA (ACZ76_14915): DNA polymerase III subunit delta [K02340; EC 2.7.7.7]
ACZ76_17075: DNA polymerase III subunit delta' [K02341; EC 2.7.7.7]
ACZ76_04420: DNA polymerase III subunit epsilon [K02342; EC 2.7.7.7]
ACZ76_00200: DNA polymerase III subunit theta [K02345; EC 2.7.7.7]
ACZ76_11745: DNA polymerase III subunit chi [K02339; EC 2.7.7.7]
ACZ76_11990: DNA polymerase III subunit psi [K02344; EC 2.7.7.7]
ligA (ACZ76_03140): NAD-dependent DNA ligase LigA [K01972; EC 6.5.1.2]
ligB (ACZ76_09310): NAD-dependent DNA ligase LigB [K01972; EC 6.5.1.2]
ACZ76_17245: adenine methylase [K06223; EC 2.1.1.72]
ACZ76_08020: DNA adenine methylase [K06223; EC 2.1.1.72]
ACZ76_00520: adenine methylase [K06223; EC 2.1.1.72]

The pathway described above: Mismatch repair - Yersinia aleksiciae
KEGG pathway yak03430
Class: Genetic Information Processing > Replication and repair

DNA mismatch repair (MMR) is a highly conserved biological pathway that plays a key role in maintaining genomic stability. MMR corrects DNA mismatches generated during DNA replication, thereby preventing mutations from becoming permanent in dividing cells. MMR also suppresses homologous recombination and was recently shown to play a role in DNA damage signaling. Defects in MMR are associated with genome-wide instability, predisposition to certain types of cancer including HNPCC, resistance to certain chemotherapeutic agents, and abnormalities in meiosis and sterility in mammalian systems. The Escherichia coli MMR pathway has been extensively studied and is well characterized. In E. coli, the mismatch-activated MutS-MutL-ATP complex licenses MutH to incise the nearest unmethylated GATC sequence. UvrD and an exonuclease generate a gap. This gap is filled by pol III and DNA ligase. The GATC sites are then methylated by Dam. Several human MMR proteins have been identified based on their homology to E. coli MMR proteins. These include human homologs of MutS and MutL. Although E. coli MutS and MutL proteins are homodimers, human MutS and MutL homologs are heterodimers. The role of hemimethylated dGATC sites as a signal for strand discrimination is not conserved from E. coli to human. Human MMR is presumed to be nick-directed in vivo, and is thought to discriminate daughter and template strands using a strand-specific nick.
